MapMan bin: Vesicle trafficking > endocytic trafficking > ESCRT-mediated sorting > ESCRT-I complex > component VPS23
Species: Trifolium pratense
Database: MapMan bin assignment (PLAZA 5.0)
Identifier: 22.4.1.1.1
Parent bin: Vesicle trafficking > endocytic trafficking > ESCRT-mediated sorting > ESCRT-I complex

Genes assigned to this bin (1):
- TPR.G17156
